Protein biosynthesis > organelle machinery > mitochondrial ribosome > large ribosomal subunit proteome > component mtRPL20
Schrenkiella parvula, MapMan bin assignment (PLAZA 5.0)

Identifier: 17.7.1.1.19
Parent bin: Protein biosynthesis > organelle machinery > mitochondrial ribosome > large ribosomal subunit proteome

Genes assigned to this bin (1):
- Sp1g14890
